Glycolysis / Gluconeogenesis - Congregicoccus parvus
KEGG pathway oba00010
Organism: Congregicoccus parvus (Prokaryotes > Bacteria > Verrucomicrobiota > Congregicoccus)
The steps and any description are KEGG's general ones. This genome's genes are matched to them by orthology.
Only part of this genome's gene assignments is listed here.
Class: Metabolism > Carbohydrate metabolism

[Glycolysis (Embden-Meyerhof pathway), glucose => pyruvate (module M00001, complete in this genome)]
Step 1: alpha-D-Glucose => alpha-D-Glucose 6-phosphate. Reaction R01786 or R02189 or R09085.
Step 2: alpha-D-Glucose 6-phosphate <=> D-Fructose 6-phosphate (R13199, EC 5.3.1.9). Catalysed by glucose-6-phosphate isomerase: ASA1KI_31100.
Step 3: D-Fructose 6-phosphate => D-Fructose 1,6-bisphosphate. ATP + D-Fructose 6-phosphate <=> ADP + D-Fructose 1,6-bisphosphate (R00756, EC 2.7.1.11). Catalysed by ATP-dependent phosphofructokinase / diphosphate-dependent phosphofructokinase: ASA1KI_40390.
Step 4: D-Fructose 1,6-bisphosphate <=> Glycerone phosphate + D-Glyceraldehyde 3-phosphate (R01068, EC 4.1.2.13). Catalysed by fructose-bisphosphate aldolase, class II: fba (ASA1KI_30410).
Step 5: Glycerone phosphate <=> D-Glyceraldehyde 3-phosphate. D-Glyceraldehyde 3-phosphate <=> Glycerone phosphate (R01015, EC 5.3.1.1). Catalysed by triosephosphate isomerase (TIM): tpiA (ASA1KI_41200).
Step 6: D-Glyceraldehyde 3-phosphate <=> 3-Phospho-D-glyceroyl phosphate. D-Glyceraldehyde 3-phosphate + Orthophosphate + NAD+ <=> 3-Phospho-D-glyceroyl phosphate + NADH + H+ (R01061, EC 1.2.1.12). Catalysed by glyceraldehyde 3-phosphate dehydrogenase (phosphorylating): gap (ASA1KI_41220).
Step 7: 3-Phospho-D-glyceroyl phosphate <=> 3-Phospho-D-glycerate. Reaction R01512.
Step 8: 3-Phospho-D-glycerate <=> 2-Phospho-D-glycerate. 2-Phospho-D-glycerate <=> 3-Phospho-D-glycerate (R01518, EC 5.4.2.12). Catalysed by 2,3-bisphosphoglycerate-independent phosphoglycerate mutase: gpmI (ASA1KI_21890).
Step 9: 2-Phospho-D-glycerate <=> Phosphoenolpyruvate. 2-Phospho-D-glycerate <=> Phosphoenolpyruvate + H2O (R00658, EC 4.2.1.11). Catalysed by enolase 1/2/3: eno (ASA1KI_25790).
Step 10: Phosphoenolpyruvate => Pyruvate. ATP + Pyruvate <=> ADP + Phosphoenolpyruvate (R00200, EC 2.7.1.40). Catalysed by pyruvate kinase: pyk (ASA1KI_39160).

[Pyruvate oxidation, pyruvate => acetyl-CoA (module M00307, complete in this genome)]
Step 1: Pyruvate + Thiamin diphosphate => 2-(alpha-Hydroxyethyl)thiamine diphosphate. Pyruvate + Thiamin diphosphate <=> 2-(alpha-Hydroxyethyl)thiamine diphosphate + CO2 (R00014, EC 1.2.4.1). Catalysed by pyruvate dehydrogenase E1 component subunit alpha: pdhA (ASA1KI_18000).
Step 2: 2-(alpha-Hydroxyethyl)thiamine diphosphate + Enzyme N6-(lipoyl)lysine <=> [Dihydrolipoyllysine-residue acetyltransferase] S-acetyldihydrolipoyllysine + Thiamin diphosphate (R03270, EC 1.2.4.1). Catalysed by pyruvate dehydrogenase E1 component subunit alpha: pdhA.
Step 3: [Dihydrolipoyllysine-residue acetyltransferase] S-acetyldihydrolipoyllysine <=> Acetyl-CoA + Enzyme N6-(dihydrolipoyl)lysine. Reaction R02569.
* Alternative to steps 1-3: Pyruvate => Acetyl-CoA. Pyruvate + CoA + NAD+ <=> Acetyl-CoA + CO2 + NADH + H+ (R00209, EC 1.2.1.104). Catalysed by pyruvate dehydrogenase E1 component subunit alpha: pdhA; dihydrolipoyl dehydrogenase: lpdA_1 (ASA1KI_31500), lpdA_2 (ASA1KI_39520). Alternatively: 2 Reduced ferredoxin + Acetyl-CoA + CO2 + 2 H+ <=> 2 Oxidized ferredoxin + Pyruvate + CoA (R01196, EC 1.2.7.1). Catalysed by pyruvate-ferredoxin/flavodoxin oxidoreductase: nifJ (ASA1KI_26840). Alternatively: Pyruvate + CoA + Oxidized flavodoxin <=> Acetyl-CoA + CO2 + Reduced flavodoxin (R10866, EC 1.2.8.1). Catalysed by pyruvate-ferredoxin/flavodoxin oxidoreductase: nifJ.
Step 4: Enzyme N6-(dihydrolipoyl)lysine <=> Enzyme N6-(lipoyl)lysine. Enzyme N6-(dihydrolipoyl)lysine + NAD+ <=> Enzyme N6-(lipoyl)lysine + NADH + H+ (R07618, EC 1.8.1.4). Catalysed by dihydrolipoyl dehydrogenase: lpdA_1, lpdA_2.

[Further reactions]
* alpha-D-Glucose 6-phosphate <=> beta-D-Glucose 6-phosphate (R02739, EC 5.1.3.15, 5.3.1.9). Catalysed by glucose-6-phosphate 1-epimerase: ASA1KI_00220; glucose-6-phosphate isomerase: ASA1KI_31100.
* alpha-D-Glucose 6-phosphate <=> beta-D-Fructose 6-phosphate (R02740, EC 5.3.1.9). Catalysed by glucose-6-phosphate isomerase: ASA1KI_31100.
* D-Fructose 6-phosphate <=> D-Fructose 1,6-bisphosphate. Diphosphate + D-Fructose 6-phosphate <=> Orthophosphate + D-Fructose 1,6-bisphosphate (R00764, EC 2.7.1.90). Catalysed by ATP-dependent phosphofructokinase / diphosphate-dependent phosphofructokinase: ASA1KI_40390.
* Pyruvate <=> Phosphoenolpyruvate. ATP + Pyruvate + Orthophosphate <=> AMP + Phosphoenolpyruvate + Diphosphate (R00206, EC 2.7.9.1). Catalysed by pyruvate, orthophosphate dikinase: ppdK (ASA1KI_38510).
* Acetate => Acetyl-CoA. ATP + Acetate + CoA <=> AMP + Diphosphate + Acetyl-CoA (R00235, EC 6.2.1.1). Catalysed by acetyl-CoA synthetase: acs (ASA1KI_36780).
* Acetaldehyde <=> Acetate. Acetaldehyde + NAD+ + H2O <=> Acetate + NADH + H+ (R00710, EC 1.2.1.3). Catalysed by aldehyde dehydrogenase (NAD+): ASA1KI_10740.

[Modules complete in this genome]
* Glycolysis, core module involving three-carbon compounds (M00002)
* Glycolysis (Embden-Meyerhof pathway), glucose => pyruvate (M00001)
* Pyruvate oxidation, pyruvate => acetyl-CoA (M00307)
